Organism: Halolactibacillus alkaliphilus. Proteins placed by automatic annotation (unreviewed entries).

Sub-pathway: S-adenosylmethioninamine from S-adenosyl-L-methionine
Step 1 of 1: adenosylmethionine decarboxylase (EC 4.1.1.50). Genes: speH1 (HAL01_17900, A0A511X2Z7)
  S-adenosyl-L-methionine + H(+) = S-adenosyl 3-(methylsulfanyl)propylamine + CO2 [RHEA:15981]

Pathway: S-adenosylmethioninamine biosynthesis (amine and polyamine biosynthesis) in Halolactibacillus alkaliphilus.
